GMP biosynthesis in Ciceribacter ferrooxidans

Class: Purine metabolism. Proteins placed by automatic annotation (unreviewed entries).

Sub-pathway: GMP from XMP (L-Gln route)
Step 1 of 1: GMP synthase (glutamine-hydrolyzing) (EC 6.3.5.2). Genes: guaA (EUU22_17305, A0A4Q2SYZ9)
  XMP + L-glutamine + ATP + H2O = GMP + L-glutamate + AMP + diphosphate + 2 H(+) [RHEA:11680]
